One subsystem of EMBL GEMs Lactobacillus pantheris DSM 15945 JCM 12539 NBRC 106106, a genome-scale metabolic model of Lactobacillus pantheris DSM 15945 JCM 12539 NBRC 106106: 3 reactions.
The model file names no subsystems; reactions are grouped by the subsystem or pathway that their identifiers have in BiGG, VMH, KEGG or MetaCyc, so a group may be only a fragment of its pathway.

reaction | equation | compartment | EC | gene rule | PMID
Metanesulfonate reductase  NADPH2 | 3 H2O + 3 NADP+ + Methanethiol ⇌ 4 H+ + Methanesulfonate + 3 NADPH | cytosol | 1.8.2.2 | - | -
Sulfite reductase (menaquinol) periplasmic | 3 Menaquinol 8 [cytosol] + 2 H+ [periplasm] + Sulfite [periplasm] → 3 Menaquinone 8 [cytosol] + 3 H2O [periplasm] + Hydrogen sulfide [periplasm] | several | - | - | -
Thiosulfate Reductase | 2 Reduced glutathione + Thiosulfate ⇌ Oxidized glutathione + Hydrogen sulfide + Sulfite | cytosol | 2.8.1.3 | - | -

Subsystem: Sulfur metabolism